Organism: Cucumis sativus L.
Source: MapMan bin assignment (PLAZA 5.0)

Kinase component ATG1 (2):
CsaV3_3G034550, CsaV3_6G008380

Accessory component ATG13 (1):
CsaV3_6G041860

Multifunctional scaffold component ATG11 (1):
CsaV3_2G007690

Accessory component ATG101 (1):
CsaV3_6G042980

MapMan bin: Protein homeostasis > autophagy > initiation complex
Identifier: 19.3.1
Parent bin: Protein homeostasis > autophagy
Child terms with annotated genes: Protein homeostasis > autophagy > initiation complex > kinase component ATG1 (2); Protein homeostasis > autophagy > initiation complex > accessory component ATG13 (1); Protein homeostasis > autophagy > initiation complex > multifunctional scaffold component ATG11 (1); Protein homeostasis > autophagy > initiation complex > accessory component ATG101 (1)
